Biosynthesis of various plant secondary metabolites - Adhaeribacter swui
KEGG pathway aswu00999
Organism: Adhaeribacter swui (Prokaryotes > Bacteria > Bacteroidota > Adhaeribacter)
The steps and any description are KEGG's general ones. This genome's genes are matched to them by orthology.
Class: Metabolism > Biosynthesis of other secondary metabolites

Reactions
- L-Methionine => S-Adenosyl-L-methionine. Orthophosphate + Diphosphate + S-Adenosyl-L-methionine <=> ATP + L-Methionine + H2O (R00177, EC 2.5.1.6). Catalysed by S-adenosylmethionine synthetase: HUW51_10595.
- cis-beta-D-Glucosyl-2-hydroxycinnamate => cis-2-Hydroxycinnamate. cis-beta-D-Glucosyl-2-hydroxycinnamate + H2O <=> cis-2-Hydroxycinnamate + D-Glucose (R04998, EC 3.2.1.21). Catalysed by beta-glucosidase: bglX (HUW51_13115); beta-glucosidase: HUW51_09165.
